Klebsiella pneumoniae C2343

Carbohydrate-active enzymes of this genome, by CAZy family (locus or protein name [GenBank protein]).
Taxonomy ID: 573
Lineage: cellular organisms; Bacteria; Pseudomonadati; Pseudomonadota; Gammaproteobacteria; Enterobacterales; Enterobacteriaceae; Klebsiella; complex; Klebsiella pneumoniae
Glycoside Hydrolases (GH) in 63 proteins; GlycosylTransferases (GT) in 45 proteins; Polysaccharide Lyases (PL) in 1 proteins; Carbohydrate Esterases (CE) in 5 proteins; Carbohydrate-Binding Modules (CBM) in 13 proteins

GH1
  FBF55_05770 [QHU66751.1]
  FBF55_25200 [QHU70262.1]
  FBF55_02265 (AscB) [QHU66123.1]
  FBF55_11255 [QHU67747.1]
  FBF55_25290 [QHU70279.1]
  FBF55_00645 [QHU65831.1]
  FBF55_23860 [QHU70011.1]
  FBF55_24350 [QHU70101.1]
GH2
  FBF55_07435 [QHU67056.1]
  FBF55_27835 [QHU70968.1]
GH3
  FBF55_09795 (NagZ) [QHU67488.1]
  FBF55_02305 (BglX) [QHU66130.1]
GH4
  FBF55_08665 [QHU67281.1]
  FBF55_16830 [QHU68748.1]
  FBF55_09050 [QHU67354.1]
  FBF55_17585 [QHU68881.1]
  FBF55_19815 [QHU69274.1]
  FBF55_20210 [QHU69340.1]
GH5+CBM35
  FBF55_25195 [QHU70261.1]
GH8
  FBF55_20905 [QHU69461.1]
  FBF55_20945 (BcsZ) [QHU69468.1]
GH13
  FBF55_16820 (TreC) [QHU68746.1]
  FBF55_06440 [QHU66874.1]
  FBF55_20650 [QHU69415.1]
  FBF55_03105 (AmyA) [QHU66272.1]
GH18
  FBF55_09225 [QHU67387.1]
GH19
  FBF55_09400 [QHU67419.1]
GH23
  FBF55_03980 (EmtA) [QHU66428.1]
  FBF55_23520 (MltC) [QHU70541.1]
  FBF55_17905 [QHU68943.1]
  FBF55_00330 (MltF) [QHU65770.1]
  FBF55_15815 (SltY) [QHU68571.1]
GH23+CBM50+CBM50
  FBF55_14580 (MltD) [QHU68343.1]
GH31
  FBF55_11225 [QHU67742.1]
GH32
  FBF55_13040 [QHU68065.1]
  FBF55_24290 [QHU70548.1]
GH36
  FBF55_19215 [QHU69162.1]
GH37
  FBF55_03990 [QHU66430.1]
  FBF55_21010 (TreF) [QHU69480.1]
GH39
  FBF55_02650 [QHU66192.1]
GH42
  FBF55_17015 [QHU68785.1]
  FBF55_13485 [QHU68148.1]
GH43
  FBF55_15165 [QHU68447.1]
GH43+CBM91
  FBF55_16495 [QHU68689.1]
GH53
  FBF55_13490 [QHU68149.1]
GH77
  FBF55_21455 (MalQ) [QHU69564.1]
GH78
  FBF55_06165 [QHU66824.1]
GH102
  FBF55_24705 (MltA) [QHU70168.1]
GH103
  FBF55_25375 (MltB) [QHU70296.1]
GH105
  FBF55_03275 [QHU66300.1]
GH108
  FBF55_03490 [QHU66342.1]
GH186
  FBF55_10015 (MdoG) [QHU70418.1]
  FBF55_05860 [QHU66769.1]
GHnc
  FBF55_20655 [QHU69416.1]
  FBF55_29295 [QHU71187.1]
  FBF55_26535 (fragment) [QHU70755.1]
  FBF55_09840 (YceG) [QHU70412.1]
GT2
  FBF55_02630 [QHU66190.1]
  FBF55_20520 [QHU69393.1]
  FBF55_20455 [QHU69381.1]
  FBF55_17535 (PgaC) [QHU68871.1]
  FBF55_21130 (ArnC) [QHU69503.1]
  FBF55_20445 [QHU69379.1]
  FBF55_10010 (MdoH) [QHU67524.1]
  FBF55_02735 [QHU66208.1]
  FBF55_20935 (BcsA) [QHU70522.1]
  FBF55_20885 (BcsA) [QHU69457.1]
GT4
  FBF55_20465 [QHU69383.1]
  FBF55_02640 [QHU70333.1]
  FBF55_02620 [QHU66188.1]
  FBF55_02615 [QHU66187.1]
  FBF55_02725 [QHU66206.1]
  FBF55_17930 [QHU68947.1]
  FBF55_20460 [QHU69382.1]
  FBF55_02625 [QHU66189.1]
  FBF55_02720 [QHU66205.1]
GT4+GT4
  FBF55_02715 [QHU66204.1]
GT5
  FBF55_29000 (GlgA) [QHU71142.1]
  FBF55_21400 (GlgA) [QHU69553.1]
GT9
  FBF55_20495 (RfaC) [QHU69388.1]
  FBF55_20480 (fragment) [QHU69386.1]
  FBF55_20470 (RfaQ) [QHU69384.1]
  FBF55_20500 (RfaF) [QHU69389.1]
GT19
  FBF55_14735 (LpxB) [QHU68366.1]
GT20
  FBF55_03260 (OtsA) [QHU66297.1]
GT26
  FBF55_18725 (RffM) [QHU69076.1]
GT28
  FBF55_15265 (MurG) [QHU68467.1]
GT30
  FBF55_20450 [QHU69380.1]
GT35
  FBF55_21450 (MalP) [QHU69563.1]
  FBF55_21405 [QHU69554.1]
GT51
  FBF55_00495 (PbpC) [QHU65802.1]
  FBF55_14895 (MrcB) [QHU68397.1]
  FBF55_22330 (MtgA) [QHU69732.1]
  FBF55_21550 (MrcA) [QHU69582.1]
GT56
  FBF55_18735 [QHU69078.1]
GT73
  FBF55_20490 [QHU69387.1]
GT83
  FBF55_21145 (ArnT) [QHU69506.1]
GT119
  FBF55_15270 (FtsW) [QHU68468.1]
  FBF55_12190 (MrdB) [QHU67907.1]
GT120
  FBF55_18730 (WzyE) [QHU69077.1]
GT121
  FBF55_20485 [QHU70517.1]
GT123
  FBF55_02610 [QHU66186.1]
PL22
  FBF55_24265 [QHU70085.1]
CE4
  FBF55_06695 (PuuE) [QHU66922.1]
CE4+GH153
  FBF55_17530 (PgaB) [QHU68870.1]
CE8
  FBF55_11580 [QHU67811.1]
CE9
  FBF55_12030 (NagA) [QHU67885.1]
CE11
  FBF55_15235 (LpxC) [QHU68461.1]
CBM34+GH13
  FBF55_13975 (MalZ) [QHU68239.1]
CBM41+CBM48+GH13
  FBF55_14920 (PulA) [QHU68401.1]
CBM48+GH13
  FBF55_21390 (GlgX) [QHU69551.1]
  FBF55_28980 (GlgB) [QHU71141.1]
  FBF55_21385 (GlgB) [QHU69550.1]
CBM50
  FBF55_03365 (MepM) [QHU66318.1]
  FBF55_25025 (NlpD) [QHU70228.1]
  FBF55_23930 [QHU70024.1]
  FBF55_06955 (LysM) [QHU66971.1]